Aromatic Compounds Degradation, Toluene Pathway in Aquitalea pelogenes CCM 7557
Subsystem of EMBL GEMs Aquitalea pelogenes CCM 7557, a genome-scale metabolic model of Aquitalea pelogenes CCM 7557. It holds 5 reactions and 3 genes.
The model file names no subsystems; reactions are grouped by the subsystem or pathway that their identifiers have in BiGG, VMH, KEGG or MetaCyc, so a group may be only a fragment of its pathway.

reaction | equation | compartment | EC | gene rule | PMID
CAT23DOX: Catechol 2 3 dioxygenase | O2 + Catechol -> 2-Hydroxymuconate semialdehyde | cytosol | 1.13.11.2 | - | -
HMSD: 2 Hydroxymuconate semialdehyde | H2O + Nicotinamide adenine dinucleotide + 2-Hydroxymuconate semialdehyde -> 3 H+ + Nicotinamide adenine dinucleotide - reduced + 2-Hydroxymuconate | cytosol | 1.2.1.85 | WP_062790521.1 | -
4OT: 4 oxalocrotonate tautomerase | 2-Hydroxymuconate <-> 4-oxalocrotonate | cytosol | 5.3.2.6 | - | -
4OD: 4 oxalocrotonate decarboxylase | H+ + 4-oxalocrotonate -> CO2 + 2-Oxopent-4-enoate | cytosol | - | WP_045845537.1 | -
HMSH: 2 hydroxymuconic semi aldehyde | H2O + 2-Hydroxymuconate semialdehyde -> Formate + 2 H+ + 2-Oxopent-4-enoate | cytosol | 3.7.1.9 | WP_062789968.1 | -

Genes: WP_045845537.1, WP_062790521.1, WP_062789968.1